Organism: Oryza glaberrima
Source: PlantRegMap (part 9 of 11)

Genes with the motif in their promoter, continued:
ORGLA07G0168700, ORGLA06G0064600, ORGLA04G0103000, ORGLA10G0051600, ORGLA05G0147600, EPlOGLG00000023603, ORGLA07G0139900, EPlOGLG00000037804, EPlOGLG00000018947, ORGLA09G0128300, ORGLA02G0323800, EPlOGLG00000012026, EPlOGLG00000036536, ORGLA02G0218300, ORGLA05G0122800, ORGLA09G0150500, ORGLA06G0104400, ORGLA11G0164500, ORGLA01G0118800, EPlOGLG00000008822, ORGLA04G0221900, ORGLA05G0200400, EPlOGLG00000023927, ORGLA06G0017200, EPlOGLG00000030475,
ORGLA05G0143600, EPlOGLG00000034134, EPlOGLG00000002768, ORGLA02G0335800, ORGLA03G0212600, ORGLA12G0121100, ORGLA04G0062800, ORGLA03G0283700, EPlOGLG00000001803, ORGLA01G0194800, ORGLA03G0046000, ORGLA05G0160100, ORGLA02G0121200, EPlOGLG00000012260, ORGLA03G0412800, EPlOGLG00000031807, ORGLA03G0153700, EPlOGLG00000035814, ORGLA12G0093100, ORGLA04G0262300, ORGLA01G0113200, ORGLA10G0081900, EPlOGLG00000021212, ORGLA10G0074000, ORGLA02G0263100,
ORGLA05G0160300, EPlOGLG00000018842, ORGLA07G0177000, ORGLA03G0027300, EPlOGLG00000013390, ORGLA03G0355800, ORGLA10G0094200, ORGLA01G0102100, EPlOGLG00000018105, ORGLA06G0008200, ORGLA11G0062400, ORGLA11G0105500, ORGLA07G0112200, ORGLA11G0198100, ORGLA12G0049900, ORGLA09G0059100, ORGLA08G0222400, ORGLA07G0165700, ORGLA12G0082900, ORGLA07G0162400, ORGLA08G0008000, ORGLA04G0018100, ORGLA06G0158800, EPlOGLG00000034320, ORGLA02G0071100,
ORGLA11G0028400, EPlOGLG00000027603, EPlOGLG00000016214, ORGLA10G0019000, ORGLA03G0321500, ORGLA08G0187800, ORGLA05G0233000, ORGLA03G0022600, EPlOGLG00000012395, ORGLA03G0182600, ORGLA06G0083900, ORGLA03G0133000, ORGLA03G0212900, EPlOGLG00000009857, EPlOGLG00000034975, ORGLA02G0220300, ORGLA05G0033200, EPlOGLG00000033588, ORGLA01G0371400, ORGLA11G0046100, EPlOGLG00000014802, ORGLA04G0021800, ORGLA07G0010700, EPlOGLG00000018717, ORGLA03G0393700,
ORGLA05G0060400, ORGLA07G0261700, ORGLA03G0234000, ORGLA07G0111200, EPlOGLG00000017314, EPlOGLG00000016188, ORGLA04G0107900, EPlOGLG00000034402, EPlOGLG00000025457, EPlOGLG00000012913, EPlOGLG00000008518, ORGLA03G0004800, ORGLA06G0070100, ORGLA07G0198900, ORGLA07G0147700, ORGLA04G0062200, EPlOGLG00000032458, ORGLA02G0325400, ORGLA07G0084200, ORGLA06G0157200, ORGLA07G0186900, ORGLA04G0076600, ORGLA06G0167200, ORGLA06G0047500, ORGLA01G0392200,
ORGLA09G0071200, EPlOGLG00000037909, ORGLA03G0115900, EPlOGLG00000039443, ORGLA12G0143400, ORGLA06G0136100, ORGLA03G0011400, ORGLA12G0184200, ORGLA06G0280500, ORGLA02G0234400, ORGLA07G0052700, ORGLA04G0046200, ORGLA02G0050000, EPlOGLG00000033774, ORGLA03G0376800, ORGLA05G0019600, EPlOGLG00000006518, ORGLA10G0165100, ORGLA01G0224200, ORGLA08G0045500, ORGLA10G0138100, EPlOGLG00000032465, ORGLA02G0099500, ORGLA11G0034000, ORGLA08G0030800,
ORGLA10G0042200, ORGLA02G0299000, ORGLA02G0092900, ORGLA03G0318300, EPlOGLG00000025480, ORGLA01G0253200, EPlOGLG00000004008, ORGLA02G0322300, ORGLA07G0130300, EPlOGLG00000025374, ORGLA11G0132400, ORGLA08G0222900, ORGLA05G0027500, ORGLA06G0069600, ORGLA06G0044300, ORGLA02G0045300, EPlOGLG00000033935, ORGLA02G0228900, EPlOGLG00000009584, EPlOGLG00000034528, ORGLA01G0397700, ORGLA02G0037800, ORGLA03G0051500, EPlOGLG00000002313, EPlOGLG00000006040,
ORGLA01G0366100, ORGLA03G0256600, ORGLA03G0349000, EPlOGLG00000033974, ORGLA08G0192800, ORGLA08G0236600, ORGLA05G0095700, ORGLA03G0050500, ORGLA03G0376300, ORGLA04G0246400, ORGLA05G0201600, ORGLA07G0153700, EPlOGLG00000014876, ORGLA07G0137900, EPlOGLG00000010792, ORGLA03G0308100, ORGLA06G0043300, EPlOGLG00000033887, EPlOGLG00000034502, ORGLA06G0078800, ORGLA06G0163700, EPlOGLG00000004952, ORGLA07G0029500, EPlOGLG00000030895, ORGLA05G0042100,
ORGLA01G0009900, ORGLA06G0108100, ORGLA02G0294500, ORGLA03G0152400, ORGLA10G0018400, ORGLA07G0158200, ORGLA04G0269300, ORGLA11G0066600, EPlOGLG00000035748, ORGLA06G0011000, ORGLA05G0011700, ORGLA07G0054800, ORGLA05G0025000, ORGLA07G0120600, EPlOGLG00000020496, ORGLA07G0128200, EPlOGLG00000034095, EPlOGLG00000019426, ORGLA09G0111100, EPlOGLG00000032715, ORGLA06G0134800, ORGLA03G0072300, ORGLA09G0090800, ORGLA01G0385000, ORGLA05G0147300,
ORGLA09G0033800, ORGLA10G0107100, ORGLA08G0023500, ORGLA12G0034500, EPlOGLG00000037553, ORGLA01G0065700, ORGLA02G0269200, ORGLA03G0157100, ORGLA03G0408300, EPlOGLG00000004708, ORGLA03G0359300, ORGLA11G0077600, ORGLA04G0021100, ORGLA03G0097600, ORGLA10G0025100, ORGLA01G0349700, ORGLA02G0216500, ORGLA12G0161900, ORGLA01G0143000, ORGLA12G0049600, ORGLA12G0133600, ORGLA09G0041800, ORGLA05G0223400, ORGLA07G0045600, ORGLA03G0348300,
ORGLA09G0120500, ORGLA06G0227000, ORGLA02G0028600, ORGLA06G0151600, ORGLA07G0128600, ORGLA02G0071700, ORGLA07G0144600, ORGLA03G0342600, EPlOGLG00000017240, ORGLA02G0258000, ORGLA01G0106900, ORGLA10G0078800, ORGLA01G0243100, ORGLA07G0147500, EPlOGLG00000040833, EPlOGLG00000027073, ORGLA05G0015200, ORGLA12G0103700, ORGLA02G0284600, EPlOGLG00000021144, ORGLA06G0153600, ORGLA12G0035700, ORGLA10G0091600, ORGLA02G0089100, ORGLA03G0072800,
ORGLA04G0184400, ORGLA02G0016000, ORGLA03G0135000, ORGLA04G0278200, ORGLA04G0148500, ORGLA01G0097800, ORGLA05G0083200, ORGLA09G0129600, EPlOGLG00000001216, ORGLA01G0099300, ORGLA08G0143500, ORGLA09G0072900, EPlOGLG00000030722, ORGLA01G0064000, EPlOGLG00000027781, ORGLA03G0174800, ORGLA02G0194600, ORGLA10G0072100, EPlOGLG00000023959, ORGLA07G0100200, ORGLA04G0084200, EPlOGLG00000008487, ORGLA06G0025300, EPlOGLG00000024557, ORGLA01G0179100,
ORGLA06G0223900, ORGLA07G0236900, EPlOGLG00000029786, ORGLA11G0053300, EPlOGLG00000010684, ORGLA06G0218800, ORGLA02G0023800, ORGLA05G0229300, ORGLA02G0329800, ORGLA08G0178000, ORGLA10G0042000, ORGLA10G0100700, ORGLA01G0143400, ORGLA07G0132500, ORGLA07G0135900, ORGLA07G0250400, ORGLA03G0282100, ORGLA07G0037900, ORGLA06G0020200, ORGLA03G0077000, ORGLA08G0193400, ORGLA06G0296600, ORGLA08G0064700, ORGLA07G0063000, EPlOGLG00000028904,
ORGLA07G0008500, ORGLA03G0141400, ORGLA03G0046700, ORGLA02G0321500, ORGLA06G0216500, ORGLA04G0070900, EPlOGLG00000006939, EPlOGLG00000002773, ORGLA03G0041000, ORGLA04G0251300, ORGLA01G0337800, ORGLA12G0132400, EPlOGLG00000025707, ORGLA12G0117300, ORGLA06G0294800, EPlOGLG00000028820, ORGLA01G0248200, EPlOGLG00000033719, ORGLA07G0143900, EPlOGLG00000029427, ORGLA10G0078500, ORGLA02G0308600, ORGLA01G0040200, ORGLA12G0068700, ORGLA01G0331100,
EPlOGLG00000032592, ORGLA09G0008300, EPlOGLG00000019956, ORGLA08G0074000, ORGLA02G0122800, ORGLA10G0047700, EPlOGLG00000000789, EPlOGLG00000039614, ORGLA02G0113900, ORGLA03G0405400, ORGLA06G0120100, EPlOGLG00000001924, ORGLA10G0143800, ORGLA04G0146500, ORGLA04G0073400, ORGLA02G0200500, ORGLA12G0108100, ORGLA02G0050200, ORGLA01G0345200, ORGLA07G0183100, ORGLA02G0115000, ORGLA10G0010500, EPlOGLG00000007113, ORGLA04G0083200, ORGLA08G0035400,
ORGLA01G0161500, ORGLA04G0189100, ORGLA10G0148400, ORGLA08G0227400, ORGLA09G0116300, ORGLA02G0065800, ORGLA01G0230900, ORGLA07G0202600, ORGLA11G0162200, ORGLA09G0007800, ORGLA02G0150700, ORGLA12G0049100, EPlOGLG00000024777, ORGLA11G0176100, EPlOGLG00000018647, ORGLA07G0051400, ORGLA11G0148600, EPlOGLG00000039589, ORGLA07G0064000, ORGLA11G0029100, EPlOGLG00000011619, ORGLA09G0021300, ORGLA01G0283500, ORGLA11G0220300, ORGLA12G0074400,
ORGLA10G0132500, ORGLA09G0103700, ORGLA05G0090800, ORGLA02G0056200, ORGLA03G0132700, EPlOGLG00000039852, ORGLA02G0193700, ORGLA01G0071000, ORGLA01G0336800, ORGLA01G0185200, ORGLA09G0142000, ORGLA09G0116800, EPlOGLG00000014915, EPlOGLG00000008036, ORGLA10G0019600, ORGLA07G0209300, ORGLA03G0411800, ORGLA04G0157300, EPlOGLG00000033256, ORGLA06G0059300, EPlOGLG00000006534, ORGLA02G0162500, EPlOGLG00000031835, EPlOGLG00000024466, ORGLA05G0180400,
ORGLA02G0041600, ORGLA02G0100900, ORGLA08G0041000, ORGLA04G0059800, ORGLA12G0114400, EPlOGLG00000010861, ORGLA04G0080900, ORGLA03G0067200, ORGLA09G0144200, ORGLA01G0130200, ORGLA06G0055600, ORGLA02G0028300, ORGLA03G0302400, ORGLA01G0074500, ORGLA07G0106200, ORGLA05G0217300, EPlOGLG00000019900, ORGLA05G0230600, EPlOGLG00000005819, ORGLA07G0144400, ORGLA05G0219300, ORGLA01G0056700, EPlOGLG00000034492, EPlOGLG00000005068, ORGLA07G0064800,
ORGLA02G0044300, ORGLA11G0032800, ORGLA11G0142200, ORGLA01G0200100, ORGLA11G0022300, ORGLA12G0127300, ORGLA03G0034200, ORGLA03G0360800, ORGLA04G0270200, ORGLA03G0193700, ORGLA11G0049100, EPlOGLG00000039223, ORGLA12G0152800, EPlOGLG00000032770, ORGLA02G0180600, ORGLA01G0219100, ORGLA08G0177600, ORGLA03G0061600, ORGLA01G0177300, ORGLA05G0138800, ORGLA12G0160900, ORGLA12G0088600, EPlOGLG00000032368, ORGLA05G0237100, ORGLA04G0040700,
ORGLA03G0037800, ORGLA10G0049300, ORGLA03G0076000, ORGLA01G0204100, ORGLA09G0141400, ORGLA05G0195900, ORGLA05G0148100, ORGLA02G0198500, ORGLA01G0315600, ORGLA02G0194800, EPlOGLG00000018878, ORGLA05G0168200, ORGLA05G0187200, EPlOGLG00000003860, EPlOGLG00000019525, ORGLA06G0284800, ORGLA10G0099400, ORGLA07G0127700, ORGLA01G0053100, EPlOGLG00000006215, ORGLA08G0130100, ORGLA11G0049000, EPlOGLG00000017773, ORGLA12G0170100, EPlOGLG00000029349,
EPlOGLG00000010187, ORGLA01G0405000, ORGLA07G0184700, ORGLA08G0113500, EPlOGLG00000014425, ORGLA09G0083900, EPlOGLG00000040406, ORGLA01G0145100, ORGLA05G0186100, EPlOGLG00000034427, ORGLA02G0000700, ORGLA11G0156300, EPlOGLG00000029387, ORGLA01G0167300, ORGLA01G0039500, EPlOGLG00000006914, ORGLA06G0082000, ORGLA04G0080400, ORGLA08G0128400, ORGLA03G0352800, ORGLA11G0152100, ORGLA02G0040900, ORGLA02G0041300, EPlOGLG00000031430, ORGLA03G0339000,
ORGLA11G0078700, EPlOGLG00000038449, ORGLA08G0183400, ORGLA01G0083000, EPlOGLG00000017048, EPlOGLG00000034272, EPlOGLG00000002070, EPlOGLG00000036770, ORGLA11G0139000, ORGLA08G0154000, ORGLA06G0060200, ORGLA06G0062100, EPlOGLG00000007908, ORGLA07G0262800, ORGLA08G0081400, ORGLA12G0164200, ORGLA05G0203100, ORGLA06G0218000, ORGLA10G0168600, ORGLA03G0369500, ORGLA10G0002400, ORGLA11G0146700, EPlOGLG00000032329, ORGLA12G0190900, ORGLA06G0046100,
EPlOGLG00000000840, ORGLA07G0144200, ORGLA05G0174100, ORGLA06G0024500, EPlOGLG00000025948, ORGLA02G0065100, EPlOGLG00000012594, ORGLA08G0139000, ORGLA06G0024600, ORGLA04G0025600, ORGLA02G0267700, ORGLA02G0062500, EPlOGLG00000013066, ORGLA10G0132200, ORGLA09G0035800, ORGLA02G0231500, EPlOGLG00000040017, ORGLA08G0045300, ORGLA01G0380100, ORGLA12G0158300, ORGLA04G0134700, ORGLA11G0056300, ORGLA05G0222700, EPlOGLG00000001825, ORGLA03G0407500,
EPlOGLG00000020393, ORGLA02G0258400, ORGLA05G0147100, ORGLA03G0326000, ORGLA03G0202400, EPlOGLG00000033944, ORGLA01G0159800, ORGLA12G0191300, ORGLA07G0264300, ORGLA01G0254900, ORGLA03G0319300, EPlOGLG00000039752, ORGLA07G0107000, ORGLA09G0129500, ORGLA06G0111300, ORGLA08G0079600, EPlOGLG00000015255, EPlOGLG00000032477, ORGLA03G0091400, EPlOGLG00000028789, ORGLA12G0180700, ORGLA01G0332400, ORGLA03G0209100, ORGLA01G0319400, ORGLA10G0094500,
ORGLA12G0115400, ORGLA03G0112200, ORGLA09G0075400, ORGLA02G0279200, ORGLA01G0057300, ORGLA05G0127200, ORGLA01G0217400, ORGLA02G0195500, EPlOGLG00000019758, ORGLA03G0321700, ORGLA11G0019200, EPlOGLG00000001784, ORGLA06G0281600, ORGLA09G0060300, EPlOGLG00000030857, EPlOGLG00000016424, EPlOGLG00000032431, ORGLA12G0113800, EPlOGLG00000032202, ORGLA01G0338600, ORGLA06G0056100, ORGLA06G0187800, EPlOGLG00000006324, ORGLA03G0025900, ORGLA06G0076400,
ORGLA07G0210300, ORGLA05G0101300, ORGLA04G0186400, ORGLA09G0019900, ORGLA08G0189900, ORGLA02G0026500, ORGLA04G0079400, ORGLA06G0083400, ORGLA01G0060400, ORGLA01G0089600, ORGLA01G0042500, ORGLA05G0227100, ORGLA03G0240600, ORGLA03G0168400, ORGLA11G0002600, EPlOGLG00000024848, ORGLA01G0383900, ORGLA08G0040300, ORGLA05G0130100, ORGLA02G0007700, ORGLA01G0376000, EPlOGLG00000032643, ORGLA06G0042600, ORGLA07G0136100, ORGLA05G0174700,
ORGLA05G0049900, ORGLA06G0023500, EPlOGLG00000033111, ORGLA03G0133900, ORGLA10G0086000, EPlOGLG00000000111, ORGLA01G0026800, ORGLA01G0112500, ORGLA11G0073500, ORGLA03G0021600, ORGLA11G0208600, EPlOGLG00000032228, ORGLA01G0169400, ORGLA08G0091400, ORGLA07G0254700, ORGLA01G0048900, ORGLA06G0196600, ORGLA01G0244800, ORGLA09G0126700, ORGLA03G0307700, ORGLA03G0074200, ORGLA03G0405800, ORGLA02G0081000, ORGLA01G0250200, EPlOGLG00000028608,
ORGLA06G0162200, ORGLA10G0097900, ORGLA01G0099400, ORGLA02G0295100, ORGLA09G0165800, EPlOGLG00000034561, ORGLA09G0033600, ORGLA05G0037000, EPlOGLG00000014514, ORGLA11G0138700, ORGLA06G0049900, ORGLA08G0067400, EPlOGLG00000032209, ORGLA03G0295700, EPlOGLG00000015591, ORGLA12G0118600, EPlOGLG00000012441, EPlOGLG00000018813, ORGLA03G0018500, ORGLA02G0206000, EPlOGLG00000032154, EPlOGLG00000025402, ORGLA11G0120900, ORGLA04G0118500, EPlOGLG00000024546,
ORGLA04G0025700, ORGLA05G0091900, ORGLA03G0261000, EPlOGLG00000033778, ORGLA02G0227600, ORGLA11G0132500, ORGLA01G0079500, EPlOGLG00000031342, ORGLA04G0117600, ORGLA03G0248200, ORGLA08G0015900, EPlOGLG00000034462, ORGLA01G0129400, ORGLA02G0186600, EPlOGLG00000033844, ORGLA04G0107700, ORGLA09G0108600, ORGLA08G0034600, ORGLA02G0170300, ORGLA08G0177900, EPlOGLG00000007770, ORGLA02G0144800, ORGLA09G0143100, ORGLA07G0073500, ORGLA07G0231800,
ORGLA02G0125600, ORGLA06G0047300, ORGLA05G0108400, ORGLA09G0054700, EPlOGLG00000016703, ORGLA04G0219400, ORGLA07G0211100, ORGLA11G0037000, ORGLA11G0024600, ORGLA08G0185300, ORGLA01G0153800, ORGLA05G0121200, EPlOGLG00000033996, EPlOGLG00000012498, EPlOGLG00000010286, ORGLA04G0019600, ORGLA02G0264800, ORGLA07G0179900, ORGLA10G0092100, ORGLA12G0154800, EPlOGLG00000032597, ORGLA12G0118400, ORGLA07G0165500, ORGLA05G0128300, ORGLA06G0181200,
ORGLA06G0182200, EPlOGLG00000033486, ORGLA01G0232300, ORGLA03G0196900, ORGLA06G0003100, EPlOGLG00000036012, ORGLA05G0094400, ORGLA04G0140700, EPlOGLG00000032645, ORGLA07G0087000, EPlOGLG00000023438, EPlOGLG00000029580, ORGLA11G0185300, EPlOGLG00000040752, ORGLA06G0023100, ORGLA05G0146100, ORGLA07G0177900, ORGLA11G0153400, ORGLA10G0106900, ORGLA09G0069600, ORGLA07G0020600, ORGLA10G0088800, EPlOGLG00000021596, EPlOGLG00000032032, ORGLA01G0037300,
ORGLA06G0083500, ORGLA09G0040200, ORGLA05G0202200, ORGLA01G0262800, ORGLA05G0051000, EPlOGLG00000018751, ORGLA02G0208900, ORGLA04G0238300, ORGLA02G0253200, ORGLA07G0235000, ORGLA03G0405900, ORGLA09G0169900, ORGLA05G0167800, EPlOGLG00000026070, ORGLA10G0082100, EPlOGLG00000025306, ORGLA03G0026700, ORGLA05G0247000, ORGLA07G0182000, EPlOGLG00000039968, EPlOGLG00000032222, EPlOGLG00000031679, EPlOGLG00000040813, ORGLA03G0145000, ORGLA11G0156800,
ORGLA01G0223900, ORGLA01G0321700, ORGLA12G0071900, ORGLA04G0152300, ORGLA10G0014500, ORGLA06G0107900, ORGLA09G0154600, ORGLA04G0158200, EPlOGLG00000029335, ORGLA07G0170600, EPlOGLG00000037203, ORGLA11G0205500, ORGLA01G0156600, ORGLA11G0079600, ORGLA04G0091500, ORGLA07G0176000, ORGLA02G0021700, ORGLA09G0028300, ORGLA02G0089200, ORGLA09G0144800, ORGLA03G0002800, ORGLA12G0089000, EPlOGLG00000006946, ORGLA04G0097700, ORGLA04G0010500,
ORGLA02G0115700, ORGLA11G0208200, EPlOGLG00000023578, EPlOGLG00000030215, EPlOGLG00000039541, ORGLA04G0254900, ORGLA09G0094200, ORGLA09G0041700, ORGLA03G0009400, ORGLA03G0181400, ORGLA09G0128800, ORGLA02G0294300, ORGLA02G0001100, ORGLA07G0053600, ORGLA11G0061600, ORGLA04G0005000, ORGLA04G0038800, ORGLA06G0219500, ORGLA04G0083400, ORGLA12G0122300, ORGLA04G0235000, EPlOGLG00000014418, ORGLA10G0130200, ORGLA03G0281900, ORGLA05G0010900,
ORGLA07G0038800, ORGLA04G0076900, ORGLA10G0087400, ORGLA03G0015800, ORGLA11G0035900, EPlOGLG00000025256, EPlOGLG00000034163, ORGLA02G0255900, EPlOGLG00000038790, ORGLA02G0054200, ORGLA08G0234800, ORGLA03G0157400, ORGLA03G0292500, ORGLA03G0023100, EPlOGLG00000007284, ORGLA02G0073400, ORGLA01G0381700, ORGLA04G0278700, ORGLA08G0135900, ORGLA02G0146600, ORGLA02G0151100, ORGLA03G0374300, ORGLA03G0061100, ORGLA09G0034600, ORGLA08G0004300,
EPlOGLG00000038894, EPlOGLG00000019480, ORGLA08G0231100, EPlOGLG00000037420, ORGLA06G0149300, ORGLA03G0159600, ORGLA01G0130800, ORGLA09G0067100, ORGLA07G0243200, ORGLA02G0114300, ORGLA08G0157400, ORGLA08G0094000, ORGLA01G0279500, ORGLA03G0075900, ORGLA11G0217100, ORGLA03G0256900, ORGLA03G0349800, ORGLA01G0072800, EPlOGLG00000014745, ORGLA12G0107200, EPlOGLG00000018740, EPlOGLG00000028124, ORGLA02G0070700, ORGLA12G0018700, EPlOGLG00000038516,
EPlOGLG00000017249, ORGLA04G0102300, ORGLA05G0199200, ORGLA05G0136300, EPlOGLG00000023947, ORGLA01G0051900, ORGLA01G0001900, ORGLA03G0312400, ORGLA04G0235300, EPlOGLG00000007538, ORGLA02G0272100, EPlOGLG00000029860, ORGLA01G0223000, ORGLA09G0102500, ORGLA04G0109500, ORGLA03G0108600, ORGLA06G0243000, ORGLA05G0099700, ORGLA03G0066500, EPlOGLG00000025373, ORGLA06G0239100, ORGLA02G0309200, ORGLA06G0153000, EPlOGLG00000020063, ORGLA07G0134600,
ORGLA02G0022400, ORGLA01G0308500, ORGLA11G0198700, ORGLA02G0359900, ORGLA03G0058300, ORGLA10G0101400, EPlOGLG00000024986, ORGLA08G0006100, EPlOGLG00000009046, EPlOGLG00000004006, ORGLA04G0146700, EPlOGLG00000001180, ORGLA02G0029600, ORGLA12G0153000, ORGLA09G0014300, ORGLA05G0140200, ORGLA01G0021600, EPlOGLG00000026241, ORGLA09G0184300, ORGLA12G0035200, ORGLA05G0133700, ORGLA05G0193100, ORGLA12G0158500, ORGLA04G0235100, ORGLA03G0075700,
ORGLA03G0077900, ORGLA11G0017400, ORGLA02G0029100, PSD2, ORGLA01G0332800, EPlOGLG00000040973, EPlOGLG00000003140, ORGLA01G0405600, ORGLA08G0152700, ORGLA11G0076600, EPlOGLG00000034186, ORGLA04G0113900, ORGLA02G0065700, ORGLA01G0164500, EPlOGLG00000033432, ORGLA01G0159900, ORGLA09G0154100, ORGLA02G0233400, ORGLA12G0114900, ORGLA12G0010600, EPlOGLG00000030620, ORGLA12G0096800, EPlOGLG00000036294, ORGLA11G0072900, ORGLA05G0111900,
EPlOGLG00000001981, ORGLA05G0121500, ORGLA03G0162700, ORGLA03G0068200, ORGLA11G0080300, EPlOGLG00000025368, ORGLA01G0114300, ORGLA09G0077400, EPlOGLG00000010735, ORGLA07G0145200, ORGLA03G0242100, ORGLA02G0011500, ORGLA02G0009700, ORGLA10G0139000, ORGLA01G0353500, ORGLA12G0191900, ORGLA09G0027100, ORGLA02G0087100, EPlOGLG00000018475, ORGLA06G0007900, ORGLA03G0410900, ORGLA06G0156200, ORGLA09G0132700, ORGLA03G0070500, ORGLA11G0065000,
ORGLA01G0412700, ORGLA01G0116100, ORGLA08G0033000, ORGLA08G0102100, ORGLA10G0084300, ORGLA09G0114800, ORGLA07G0042000, ORGLA03G0015000, ORGLA05G0030700, ORGLA06G0037600, EPlOGLG00000003064, EPlOGLG00000015805, ORGLA09G0183700, ORGLA12G0037700, EPlOGLG00000001249, ORGLA03G0269500, ORGLA02G0193800, ORGLA07G0120800, ORGLA03G0341400, ORGLA03G0307100, ORGLA09G0040000, ORGLA01G0045500, ORGLA02G0109500, ORGLA05G0124500, ORGLA04G0134500,
ORGLA03G0113900, ORGLA05G0141000, ORGLA03G0225500, EPlOGLG00000002696, ORGLA10G0023400, ORGLA01G0033500, ORGLA11G0178100, ORGLA03G0146500, ORGLA04G0230700, ORGLA07G0020000, ORGLA09G0127300, ORGLA05G0113900, ORGLA05G0207300, ORGLA08G0052500, ORGLA01G0093300, ORGLA12G0177100, ORGLA09G0145100, EPlOGLG00000015266, ORGLA02G0049300, ORGLA12G0050500, ORGLA01G0088900, ORGLA05G0171100, ORGLA08G0218700, ORGLA12G0176800, EPlOGLG00000017962,
ORGLA08G0032400, ORGLA09G0071800, ORGLA01G0303500, ORGLA07G0022600, ORGLA05G0002500, ORGLA11G0054400, ORGLA01G0040600, ORGLA12G0122000, ORGLA04G0229000, ORGLA01G0401400, ORGLA04G0190500, ORGLA12G0083300, ORGLA10G0021000, ORGLA06G0067700, ORGLA12G0206600, ORGLA10G0107200, ORGLA06G0152200, EPlOGLG00000003792, ORGLA04G0171500, EPlOGLG00000013828, ORGLA02G0042800, ORGLA06G0289100, EPlOGLG00000035826, ORGLA10G0030800, ORGLA06G0013100,
ORGLA06G0095900, ORGLA08G0135500, ORGLA05G0177000, ORGLA09G0109300, ORGLA06G0170100, EPlOGLG00000010662, ORGLA11G0124900, EPlOGLG00000034343, ORGLA09G0152400, EPlOGLG00000025502, EPlOGLG00000017598, ORGLA11G0011600, ORGLA12G0003100, ORGLA03G0165400, ORGLA12G0018300, ORGLA09G0169600, ORGLA05G0093600, EPlOGLG00000013741, EPlOGLG00000029423, ORGLA03G0260400, ORGLA06G0074500, ORGLA06G0042000, ORGLA12G0076000, ORGLA03G0071400, ORGLA11G0051300,
ORGLA02G0291700, EPlOGLG00000020205, EPlOGLG00000041122, ORGLA12G0203600, ORGLA10G0142000, ORGLA03G0327400, ORGLA07G0178600, ORGLA02G0020600, ORGLA04G0048200, ORGLA01G0168100, ORGLA07G0093700, ORGLA03G0370800, ORGLA03G0260200, EPlOGLG00000040454, ORGLA01G0024800, ORGLA05G0243000, EPlOGLG00000022555, EPlOGLG00000019247, ORGLA04G0177700, EPlOGLG00000009283, ORGLA03G0378500, EPlOGLG00000001621, ORGLA05G0109500, ORGLA01G0180300, ORGLA07G0178700,
EPlOGLG00000029616, ORGLA06G0033500, ORGLA10G0122400, EPlOGLG00000027288, EPlOGLG00000034721, ORGLA01G0146100, ORGLA02G0144100, ORGLA01G0183500, ORGLA08G0230100, ORGLA05G0226600, ORGLA02G0001000, ORGLA06G0026600, ORGLA06G0141800, EPlOGLG00000026307, ORGLA11G0208000, ORGLA04G0012700, ORGLA11G0016700, ORGLA07G0160700, ORGLA05G0108800, ORGLA07G0024600, ORGLA03G0198000, ORGLA05G0177800, ORGLA09G0088600, ORGLA03G0134300, EPlOGLG00000037311,
ORGLA03G0243800, EPlOGLG00000003948, ORGLA03G0033200, ORGLA06G0134600, ORGLA11G0154600, ORGLA06G0144800, ORGLA02G0210600, EPlOGLG00000027752, ORGLA01G0271700, EPlOGLG00000013480, ORGLA03G0131900, ORGLA05G0120100, ORGLA12G0172300, ORGLA04G0173000, ORGLA07G0056500, ORGLA10G0064800, EPlOGLG00000001215, EPlOGLG00000024657, ORGLA05G0073700, ORGLA04G0165600, ORGLA03G0049300, ORGLA06G0257600, ORGLA08G0050200, ORGLA02G0312200, ORGLA12G0035400,
EPlOGLG00000032205, ORGLA05G0126900, ORGLA02G0313900, ORGLA12G0183200, ORGLA10G0125100, ORGLA07G0177500, ORGLA05G0169000, ORGLA03G0224100, ORGLA01G0236000, ORGLA04G0081500, ORGLA09G0087100, ORGLA06G0234000, ORGLA06G0098300, ORGLA06G0232900, ORGLA11G0115800, EPlOGLG00000001884, ORGLA01G0405200, ORGLA03G0415000, ORGLA09G0077300, ORGLA12G0036800, ORGLA05G0136800, ORGLA12G0198600, ORGLA03G0062400, ORGLA02G0103600, ORGLA06G0131700,
ORGLA01G0213600, ORGLA07G0050100, ORGLA06G0148700, ORGLA06G0056900, ORGLA01G0068300, ORGLA10G0035400, ORGLA08G0091200, ORGLA02G0354700, EPlOGLG00000031812, ORGLA12G0039100, ORGLA08G0184000, ORGLA06G0088900, ORGLA10G0109700, EPlOGLG00000023906, EPlOGLG00000032808, ORGLA03G0268700, ORGLA02G0073700, ORGLA04G0126800, ORGLA01G0198700, ORGLA05G0218100, ORGLA06G0133400, ORGLA06G0056800, EPlOGLG00000026009, ORGLA03G0187600, ORGLA05G0049100,
ORGLA09G0106400, ORGLA02G0168900, ORGLA03G0034100, ORGLA11G0171400, ORGLA06G0035600, ORGLA02G0031800, ORGLA09G0160500, ORGLA11G0177400, ORGLA03G0302500, ORGLA12G0142700, ORGLA06G0195400, ORGLA10G0054100, ORGLA03G0329300, ORGLA01G0056900, ORGLA02G0300600, ORGLA08G0062000, ORGLA06G0264100, ORGLA05G0057100, ORGLA02G0311900, EPlOGLG00000025454, ORGLA01G0177600, ORGLA03G0413300, ORGLA04G0257000, ORGLA04G0126400, ORGLA03G0305900,
ORGLA02G0069300, ORGLA11G0179700, EPlOGLG00000009816, ORGLA01G0282900, ORGLA05G0001500, ORGLA05G0081100, EPlOGLG00000038142, ORGLA04G0265400, ORGLA01G0183400, ORGLA05G0206700, ORGLA07G0024400, ORGLA08G0235200, ORGLA06G0174600, EPlOGLG00000012416, ORGLA01G0049100, ORGLA12G0148200, ORGLA02G0257300, ORGLA04G0079900, ORGLA05G0106500, EPlOGLG00000029675, EPlOGLG00000035197, ORGLA08G0008100, ORGLA05G0156100, ORGLA10G0117500, ORGLA10G0128100,
ORGLA03G0324100, EPlOGLG00000020031, EPlOGLG00000034595, ORGLA12G0132600, ORGLA06G0016200, ORGLA07G0247200, ORGLA05G0042300, ORGLA11G0128700, ORGLA07G0086200, ORGLA03G0124700, EPlOGLG00000004467, ORGLA08G0182900, ORGLA07G0102700, ORGLA11G0045300, ORGLA01G0388400, ORGLA02G0348900, EPlOGLG00000035636, ORGLA05G0093400, ORGLA08G0236500, EPlOGLG00000014519, EPlOGLG00000020199, ORGLA03G0016500, ORGLA05G0204400, EPlOGLG00000032434, ORGLA05G0139900,
ORGLA01G0270600, ORGLA08G0090800, EPlOGLG00000029163, EPlOGLG00000021309, EPlOGLG00000033639, ORGLA09G0106500, ORGLA02G0195700, ORGLA10G0099600, ORGLA07G0177800, EPlOGLG00000033660, ORGLA03G0226000, ORGLA06G0029900, ORGLA02G0123300, ORGLA08G0184700, EPlOGLG00000029876, ORGLA03G0296800, EPlOGLG00000036426, ORGLA12G0137500, ORGLA03G0078400, ORGLA06G0024900, ORGLA02G0073500, EPlOGLG00000018597, EPlOGLG00000032538, ORGLA03G0109800, ORGLA03G0312700,
EPlOGLG00000013336, EPlOGLG00000003114, ORGLA08G0121400, EPlOGLG00000021305, ORGLA02G0024400, ORGLA09G0155500, EPlOGLG00000033576, ORGLA03G0125800, EPlOGLG00000038935, ORGLA08G0033800, ORGLA06G0079700, EPlOGLG00000011524, ORGLA03G0166500, ORGLA03G0056400, EPlOGLG00000008394, ORGLA04G0175500, ORGLA05G0163500, ORGLA08G0017000, ORGLA03G0135400, EPlOGLG00000004097, EPlOGLG00000034423, ORGLA06G0055500, ORGLA11G0217000, ORGLA08G0231700, EPlOGLG00000009119,
EPlOGLG00000018261, ORGLA10G0019800, ORGLA06G0279200, ORGLA06G0212200, EPlOGLG00000002782, EPlOGLG00000033631, ORGLA11G0117300, EPlOGLG00000024432, EPlOGLG00000019291, ORGLA05G0023400, EPlOGLG00000030312, ORGLA09G0112000, ORGLA03G0380200, ORGLA08G0178900, ORGLA10G0118300, EPlOGLG00000001221, ORGLA03G0126200, ORGLA04G0235500, ORGLA03G0374400, ORGLA12G0088300, ORGLA01G0126100, ORGLA04G0210400, ORGLA11G0030100, EPlOGLG00000001953, ORGLA07G0035000,
ORGLA05G0037800, ORGLA10G0028200, ORGLA11G0207000, EPlOGLG00000020970, ORGLA07G0265800, EPlOGLG00000040957, EPlOGLG00000020308, ORGLA05G0049600, ORGLA03G0108700, ORGLA04G0027700, ORGLA08G0189300, ORGLA03G0268300, ORGLA04G0219800, ORGLA02G0045900, ORGLA03G0313200, EPlOGLG00000017152, ORGLA03G0181300, ORGLA04G0207800, EPlOGLG00000027183, ORGLA01G0208600, EPlOGLG00000024955, ORGLA09G0049600, ORGLA02G0015500, ORGLA01G0329200, EPlOGLG00000032215,
ORGLA05G0112300, EPlOGLG00000018030, ORGLA02G0138600, ORGLA09G0148400, EPlOGLG00000020955, ORGLA08G0225200, ORGLA04G0139500, ORGLA08G0073400, ORGLA08G0061700, ORGLA06G0103100, EPlOGLG00000029570, ORGLA06G0000600, ORGLA04G0100500, EPlOGLG00000003623, ORGLA06G0180300, ORGLA05G0048000, ORGLA02G0223700, ORGLA04G0223800, EPlOGLG00000032311, EPlOGLG00000029293, ORGLA10G0077400, ORGLA02G0019700, ORGLA02G0329900, ORGLA08G0021900, EPlOGLG00000033722,
ORGLA07G0162600, ORGLA08G0041300, ORGLA11G0131800, ORGLA09G0093700, ORGLA10G0052600, EPlOGLG00000017742, ORGLA05G0172000, ORGLA02G0111900, ORGLA01G0120600, ORGLA06G0179000, ORGLA07G0122400, ORGLA04G0159300, ORGLA08G0122400, ORGLA04G0091100, ORGLA09G0077600, EPlOGLG00000012610, ORGLA04G0062300, EPlOGLG00000002103, ORGLA09G0182500, ORGLA09G0090100, ORGLA06G0053900, ORGLA02G0008500, EPlOGLG00000012207, EPlOGLG00000031840, ORGLA01G0244600,
ORGLA03G0210000, ORGLA03G0165700, ORGLA05G0215100, EPlOGLG00000008584, EPlOGLG00000032524, ORGLA09G0092100, ORGLA01G0075400, ORGLA10G0063800, ORGLA03G0191700, ORGLA11G0166200, ORGLA07G0149700, ORGLA04G0254000, ORGLA02G0063500, ORGLA12G0198500, ORGLA10G0069800, ORGLA02G0334100, EPlOGLG00000020689, EPlOGLG00000035629, ORGLA05G0030500, ORGLA11G0157500, ORGLA09G0104800, ORGLA07G0071000, ORGLA05G0067800, ORGLA01G0395500, ORGLA08G0183900,
EPlOGLG00000025430, EPlOGLG00000032248, ORGLA10G0116300, ORGLA05G0064700, ORGLA01G0013300, ORGLA12G0197200, ORGLA08G0155800, ORGLA04G0252500, ORGLA08G0162000, EPlOGLG00000001620, ORGLA06G0085000, ORGLA01G0210500, ORGLA06G0103900, EPlOGLG00000033945, EPlOGLG00000040220, ORGLA03G0401500, ORGLA05G0118100, ORGLA03G0114700, ORGLA10G0145300, ORGLA04G0071700, ORGLA01G0089700, EPlOGLG00000041189, ORGLA01G0051500, ORGLA02G0059200, ORGLA02G0096500,
ORGLA02G0191500, ORGLA04G0139000, ORGLA07G0142300, EPlOGLG00000005672, EPlOGLG00000000975, ORGLA12G0140100, ORGLA09G0163100, ORGLA02G0123800, ORGLA10G0119700, ORGLA08G0175600, ORGLA01G0292000, ORGLA05G0057600, ORGLA07G0268800, EPlOGLG00000029327, EPlOGLG00000032471, ORGLA12G0039600, ORGLA08G0173400, ORGLA02G0136300, EPlOGLG00000019068, ORGLA02G0161600, ORGLA04G0248500, ORGLA10G0122100, ORGLA01G0165500, ORGLA04G0127400, ORGLA10G0076700

Regulon: ORGLA05G0109500 targets
